Organism: Cryptosporangium aurantiacum. Proteins placed by automatic annotation (unreviewed entries).

Member: UDP-N-acetylglucosamine diphosphorylase (EC 2.7.7.23); glucosamine-1-phosphate N-acetyltransferase (EC 2.3.1.157). Genes: glmU (SAMN05443668_11563, A0A1M7RJA4)
  N-acetyl-alpha-D-glucosamine 1-phosphate + UTP + H(+) = UDP-N-acetyl-alpha-D-glucosamine + diphosphate [RHEA:13509]
  alpha-D-glucosamine 1-phosphate + acetyl-CoA = N-acetyl-alpha-D-glucosamine 1-phosphate + CoA + H(+) [RHEA:13725]

Pathway: LPS lipid A biosynthesis (bacterial outer membrane biogenesis) in Cryptosporangium aurantiacum.
